# WFS1
Organism: Homo sapiens
Evidence: text mining, prediction, high-throughput screens or automatic expansion of pathway diagrams; not curated as such by hand
Identifier: O76024
Protein name: Wolframin

Text-mined or predicted regulation:
- ATF6 (Cyclic AMP-dependent transcription factor ATF-6 alpha) induces transcription of WFS1 [ExTRI; PMID 20160352]
- Transcription factors without a cited paper, each regulates transcription of WFS1: CEBPA, E2F4, EGR1, ESR1, ETS1, FOS, FOXA1, GATA2, GATA3, HNF4A, MITF, TAL1, TFAP2C, TP53 [PAZAR, DoRothEA confidence D]; CTCF [PAZAR, ReMap, DoRothEA confidence B]; KLF6 [HOCOMOCO, ReMap, DoRothEA confidence C]; PBX3 [ENCODE-proximal]; TFAP4 [ReMap, DoRothEA confidence D]